Organism: Miscanthus sinensis
Source: MapMan bin assignment (PLAZA 5.0)

Genes assigned to this bin (4):
Misin08G057200, Misin07G059500, Misin05G123500, MisinT554400

MapMan bin: Cytoskeleton organisation > nuclear dynamics > nuclear movement > SUN-WIP cytoskeleton-nucleoskeleton-linker complex > inner nuclear envelope component Cter-SUN
Identifier: 20.4.2.1.1
Parent bin: Cytoskeleton organisation > nuclear dynamics > nuclear movement > SUN-WIP cytoskeleton-nucleoskeleton-linker complex
